A KEGG organism pathway
Organism: Halanaerobium praevalens (Prokaryotes > Bacteria > Clostridia > Halanaerobium)
Derived from the reference map by orthology, which does not show that the pathway is active here.

Reactions:
* Glutathione => Glutathione disulfide. Hydrogen peroxide + 2 Glutathione <=> Glutathione disulfide + 2 H2O (R00274, EC 1.11.1.9). Catalysed by glutathione peroxidase: Hprae_1787.
* Cys-Gly => Glycine + L-Cysteine. Cys-Gly + H2O <=> L-Cysteine + Glycine (R00899, EC 3.4.13.-). Catalysed by dipeptidase D: Hprae_0357, Hprae_1361.
* R-S-Cysteinylglycine => S-Substituted L-cysteine + Glycine. R-S-Cysteinylglycine + H2O <=> S-Substituted L-cysteine + Glycine (R04951, EC 3.4.13.-). Catalysed by dipeptidase D: Hprae_0357, Hprae_1361.
* NADP+ => NADPH. 6-Phospho-D-gluconate + NADP+ <=> D-Ribulose 5-phosphate + CO2 + NADPH + H+ (R01528, EC 1.1.1.44). Catalysed by 6-phosphogluconate dehydrogenase: Hprae_0523.
* NADP+ => NADPH. beta-D-Glucose 6-phosphate + NADP+ <=> D-Glucono-1,5-lactone 6-phosphate + NADPH + H+ (R02736, EC 1.1.1.363, 1.1.1.49). Catalysed by glucose-6-phosphate 1-dehydrogenase: Hprae_0525.

The pathway described above: Glutathione metabolism - Halanaerobium praevalens
KEGG pathway hpk00480
Class: Metabolism > Metabolism of other amino acids
